L-tryptophan biosynthesis in Altererythrobacter xiamenensis

Class: Amino-acid biosynthesis. Proteins placed by automatic annotation (unreviewed entries).

Sub-pathway: L-tryptophan from chorismate
Step 1 of 5: anthranilate synthase (EC 4.1.3.27). Genes: trpE (SAMN06297468_2781, A0A1Y6FJL2)
  chorismate + L-glutamine = anthranilate + pyruvate + L-glutamate + H(+) [RHEA:21732]
Step 2 of 5: anthranilate phosphoribosyltransferase (EC 2.4.2.18). Genes: trpD (SAMN06297468_2785, A0A1Y6FMA2)
  N-(5-phospho-beta-D-ribosyl)anthranilate + diphosphate = 5-phospho-alpha-D-ribose 1-diphosphate + anthranilate [RHEA:11768]
Step 3 of 5: phosphoribosylanthranilate isomerase (EC 5.3.1.24). Genes: trpF (SAMN06297468_0059, A0A1Y6EA68)
  N-(5-phospho-beta-D-ribosyl)anthranilate = 1-(2-carboxyphenylamino)-1-deoxy-D-ribulose 5-phosphate [RHEA:21540]
Step 4 of 5: indole-3-glycerol-phosphate synthase (EC 4.1.1.48). Genes: trpC (SAMN06297468_2786, A0A1Y6FQ09)
  1-(2-carboxyphenylamino)-1-deoxy-D-ribulose 5-phosphate + H(+) = (1S,2R)-1-C-(indol-3-yl)glycerol 3-phosphate + CO2 + H2O [RHEA:23476]
Step 5 of 5: tryptophan synthase (EC 4.2.1.20). Genes: trpB (SAMN06297468_0060, A0A1Y6E4Y1), trpA (SAMN06297468_0062, A0A1Y6E4Y2)
  (1S,2R)-1-C-(indol-3-yl)glycerol 3-phosphate + L-serine = D-glyceraldehyde 3-phosphate + L-tryptophan + H2O [RHEA:10532]
